Urea degradation in Teichococcus aestuarii

Class: Nitrogen metabolism. Proteins placed by automatic annotation (unreviewed entries).

Sub-pathway: CO(2) and NH(3) from urea (urease route)
Step 1 of 1: urease (EC 3.5.1.5). Genes: ureB (CR165_08720, A0A2U1V5R5), ureA (CR165_08725, A0A2U1V5S7), ureC (CR165_08715, A0A2U1V5U0)
  urea + 2 H2O + H(+) = hydrogencarbonate + 2 NH4(+) [RHEA:20557]
